Flp/Tad pili in Desulfomonile tiedjei DSM 6799

Genome GCF_000266945.1 (Thermodesulfobacteriota); 1 of 12 orthologous groups present.

- TadD, Flp/Tad pilus assembly pilotin TadD, contains TPR repeats (COG5010): DESTI_RS06195 (WP_014809103.1, 680 aa), DESTI_RS07575 (WP_014809376.1, 245 aa), DESTI_RS12315 (WP_014810292.1, 530 aa), DESTI_RS18975 (WP_014811584.1, 575 aa), DESTI_RS19975 (WP_014811791.1, 691 aa), DESTI_RS28530 (WP_014809262.1, 267 aa), DESTI_RS28820 (WP_014810262.1, 737 aa)
Not found in this genome: CpaA (COG4960), CpaB (COG3745), CpaC (COG4964), CpaE (COG4963), CpaF (COG4962), Flp (COG3847), RcpB (COG6008), TadB (COG4965), TadC (COG2064), TadE (COG4961), TadF (COG6007)
